One subsystem of Gut microbiome atlas model msp_0309, a genome-scale metabolic model of unclassified Blautia (metagenomic species pangenome msp_0309): 11 reactions.
The model file names no subsystems; reactions are grouped by the subsystem or pathway that their identifiers have in BiGG, VMH, KEGG or MetaCyc, so a group may be only a fragment of its pathway.

1. L-Tyrosine:2-oxoglutarate aminotransferase, EC 2.6.1.1, 2.6.1.1, 2.6.1.9, 2.6.1.5, 2.6.1.57, 2.6.1.9
   2-Oxoglutarate + L-Tyrosine ⇌ L-Glutamate + p-hydroxyphenylpyruvate  (cytosol)

2. 4-Hydroxyphenylpyruvate:oxygen oxidoreductase, EC 1.13.11.27
   O2 + p-hydroxyphenylpyruvate → CO2 + Homogentisate  (cytosol)

3. 2-octaprenyl-6-hydroxyphenol methylase, EC 2.1.1.64
   S-Adenosyl-L-methionine + 2-Octaprenyl-6-hydroxyphenol → S-Adenosyl-homocysteine + H+ + 2-Octaprenyl-6-methoxyphenol  (cytosol)

4. 3-demethylubiquinone-9 3-o-methyltransferase, EC 2.1.1.64
   S-Adenosyl-L-methionine + 2-Octaprenyl-3-methyl-5-hydroxy-6-methoxy-1,4-benzoquinone ⇌ S-Adenosyl-homocysteine + Ubiquinone-8  (cytosol)

5. S-adenosyl-L-methionine:3-polyprenylcatechol 1-O-methyltransferase, EC 2.1.1.-
   S-Adenosyl-L-methionine + 3-Polyprenylcatechol ⇌ S-Adenosyl-homocysteine + 2-Polyprenyl-6-methoxyphenol  (cytosol)

6. rxn03397, EC 2.1.1.-
   S-Adenosyl-L-methionine + 2-Octaprenyl-6-methoxy-1,4-benzoquinone → S-Adenosyl-homocysteine + H+ + 2-Octaprenyl-3-methyl-6-methoxy-1,4-benzoquinone  (cytosol)

7. rxn04674, EC 2.1.1.-
   S-Adenosyl-L-methionine + Demethylphylloquinone → S-Adenosyl-homocysteine + H+ + Vitamin K1  (cytosol)

8. S-adenosyl-L-methionine:gamma-tocopherol 5-O-methyltransferase, EC 2.1.1.95
   S-Adenosyl-L-methionine + gamma-Tocopherol → S-Adenosyl-homocysteine + H+ + Vitamin E  (cytosol)

9. rxn05023, EC 3.1.2.-
   H2O + 1,4-Dihydroxy-2-naphthoyl-CoA → CoA + H+ + 1-4-Dihydroxy-2-naphthoate  (cytosol)

10. s-adenosylmethione:2-demethylmenaquinol methyltransferase, EC 2.1.1.-
   S-Adenosyl-L-methionine + H+ + 2dmmq7 → S-Adenosyl-homocysteine + mql7  (cytosol)

11. rxn07335, EC 2.1.1.95
   S-Adenosyl-L-methionine + delta-Tocopherol → S-Adenosyl-homocysteine + H+ + beta-Tocopherol  (cytosol)

Subsystem: Ubiquinone and other terpenoid-quinone biosynthesis